EMBL GEMs marine actinobacterium PHSC20C1: Valine, leucine and isoleucine degradation
Organism: marine actinobacterium PHSC20C1
4 reactions and 2 genes.
The model file names no subsystems; reactions are grouped by the subsystem or pathway that their identifiers have in BiGG, VMH, KEGG or MetaCyc, so a group may be only a fragment of its pathway.

1. 3-hydroxyacyl-CoA dehydratase (3-hydroxyisobutyryl-CoA) (mitochondria), EC 4.2.1.17
   H2O + 2-Methylprop-2-enoyl-CoA -> (S)-3-Hydroxyisobutyryl-CoA  (cytosol)

2. 2 Methylprop 2 enoyl CoA  2 Methylbut 2 enoyl CoA, EC 4.2.1.17
   H2O + Trans-2-Methylbut-2-enoyl-CoA <-> (S)-3-Hydroxy-2-methylbutyryl-CoA  (cytosol)
   Genes: WP_009772309.1

3. 3 hydroxyacyl CoA dehydrogenase  2 Methylacetoacetyl CoA, EC 1.1.1.35
   NAD+ + (S)-3-Hydroxy-2-methylbutyryl-CoA <-> H+ + NADH + 2-Methyl-3-acetoacetyl-CoA  (cytosol)

4. 2-Methylacetyl-CoA thiolase, EC 2.3.1.9
   CoA + 2-Methyl-3-acetoacetyl-CoA -> Acetyl-CoA + Propanoyl-CoA  (cytosol)
   Genes: WP_009774091.1

Genes: WP_009772309.1, WP_009774091.1